Organism: Centipeda infelix ATCC 43532. Proteins placed by automatic annotation (unreviewed entries).

Member: fructose-bisphosphatase (EC 3.1.3.11). Genes: fbp (HMPREF9334_01206, G5GPM5)
  beta-D-fructose 1,6-bisphosphate + H2O = beta-D-fructose 6-phosphate + phosphate [RHEA:11064]
Member: triose-phosphate isomerase (EC 5.3.1.1). Genes: tpiA (HMPREF9334_01876, G5GRJ5)
  D-glyceraldehyde 3-phosphate = dihydroxyacetone phosphate [RHEA:18585]
Member: phosphoenolpyruvate carboxykinase (ATP) (EC 4.1.1.49). Genes: pckA (HMPREF9334_01293, G5GPW2)
  oxaloacetate + ATP = phosphoenolpyruvate + ADP + CO2 [RHEA:18617]

Pathway: gluconeogenesis (carbohydrate biosynthesis) in Centipeda infelix ATCC 43532.
